TRNA-queuosine biosynthesis in Octadecabacter antarcticus 307

Class: tRNA modification. Proteins placed by automatic annotation (unreviewed entries).

Member: tRNA-guanosine(34) preQ1 transglycosylase (EC 2.4.2.29). Genes: tgt (OAN307_c33200, M9RAL4)
  7-aminomethyl-7-carbaguanine + guanosine(34) in tRNA = 7-aminomethyl-7-carbaguanosine(34) in tRNA + guanine [RHEA:24104]
Member: S-adenosylmethionine:tRNA ribosyltransferase-isomerase (EC 2.4.99.17). Genes: queA (OAN307_c28640, M9R876)
  7-aminomethyl-7-carbaguanosine(34) in tRNA + S-adenosyl-L-methionine = epoxyqueuosine(34) in tRNA + adenine + L-methionine + 2 H(+) [RHEA:32155]
Member: epoxyqueuosine reductase (EC 1.17.99.6). Genes: queG (OAN307_c45670, M9RCM0)
  epoxyqueuosine(34) in tRNA + AH2 = queuosine(34) in tRNA + A + H2O [RHEA:32159]
